Organism: Carpinus fangiana
Source: MapMan bin assignment (PLAZA 5.0)

Cargo-receptor (3):
Cfa024256, Cfa000612, Cfa016972

Cargo-receptor docking complex (4):
Cfa015215, Cfa026082, Cfa019127, Cfa019114

Receptor monoubiquitination (2):
Cfa004426, Cfa014439

Receptor polyubiquitination (3):
Cfa002106 Cfa018014 Cfa027250

Receptor export (4):
Cfa026932, Cfa020754, Cfa005990, Cfa006373

MapMan bin: Protein translocation > peroxisome > importomer translocation system
Identifier: 23.4.1
Parent bin: Protein translocation > peroxisome
Child terms with annotated genes: Protein translocation > peroxisome > importomer translocation system > cargo-receptor system (3); Protein translocation > peroxisome > importomer translocation system > cargo-receptor docking complex (4); Protein translocation > peroxisome > importomer translocation system > receptor monoubiquitination system (2); Protein translocation > peroxisome > importomer translocation system > receptor polyubiquitination system (3); Protein translocation > peroxisome > importomer translocation system > receptor export system (4)
